Organism: Draconibacterium sediminis. Proteins placed by automatic annotation (unreviewed entries).

Member: purine-nucleoside phosphorylase (EC 2.4.2.1). Genes: LH29_15855 (A0A0D8J7X8)
  a purine D-ribonucleoside + phosphate = a purine nucleobase + alpha-D-ribose 1-phosphate [RHEA:19805]
Other members. Genes: LH29_22935 (A0A0D8J5L2)

Pathway: purine nucleoside salvage (purine metabolism) in Draconibacterium sediminis.
